AGORA2 Prevotella buccae D17: Purine catabolism
Organism: Prevotella buccae D17
15 reactions and 18 genes.
Reactions are grouped by the subsystem they have in other AGORA2 strains.

- 5-amino-1-(5-phospho-D-ribosyl)imidazole-4-carboxylate + H+ => 5-amino-1-(5-phospho-D-ribosyl)imidazole + CO2 in the cytoplasm. 5aizc decarboxylase (EC 4.1.1.21), encoded by (HMPREF0649_RS07150 and unknown gene) or HMPREF0649_RS07150.
- 5-Hydroxyisourate + H2O <=> 5-Hydroxy-2-oxo-4-ureido-2,5-dihydro-1H-imidazole-5-carboxylate + H+ in the cytoplasm. 5-Hydroxyisourate amidohydrolase, encoded by WP_004340270.1 or HMPREF0649_RS01145.
- H2O + IMP => Inosine + phosphate in the cytoplasm. 5-Nucleotidase (IMP) (EC 3.1.3.5, 3.1.3.99), encoded by WP_004342752.1 or HMPREF0649_RS02690 or HMPREF0649_RS05720 or HMPREF0649_RS05725.
- Inosine + phosphate <=> Hypoxanthine + alpha-D-Ribose 1-phosphate in the cytoplasm. Purine-Nucleoside Phosphorylase (Inosine) (EC 2.4.2.1, 2.4.2.15), encoded by HMPREF0649_RS06715 or HMPREF0649_RS01815 or WP_004345752.1 or WP_004341866.1.
- Deoxyinosine + phosphate <=> 2-Deoxy-D-ribose 1-phosphate + Hypoxanthine in the cytoplasm. Purine-Nucleoside Phosphorylase (Deoxyinosine) (EC 2.4.2.1, 2.4.2.4), encoded by HMPREF0649_RS06715 or HMPREF0649_RS01815 or WP_004345752.1.
- 2-deoxyadenosine + phosphate <=> 2-Deoxy-D-ribose 1-phosphate + Adenine in the cytoplasm. Purine-Nucleoside Phosphorylase (Deoxyadenosine) (EC 2.4.2.1), encoded by HMPREF0649_RS06715 or HMPREF0649_RS01815 or WP_004345752.1.
- Deoxyguanosine + phosphate <=> 2-Deoxy-D-ribose 1-phosphate + Guanine in the cytoplasm. Purine-Nucleoside Phosphorylase (Deoxyguanosine) (EC 2.4.2.1, 2.4.2.4), encoded by HMPREF0649_RS01815 or HMPREF0649_RS06715 or WP_004345752.1.
- Guanine + H2O + H+ => Ammonium + Xanthine in the cytoplasm. Guanine Deaminase (EC 3.5.4.3), encoded by HMPREF0649_RS04925.
- 5-Phospho-alpha-D-ribose 1-diphosphate + Xanthine => Diphosphate + Xanthosine 5-phosphate in the cytoplasm. xanthine phosphoribosyltransferase (EC 2.4.2.22, 2.4.2.8), encoded by 575611.3.1783.peg.
- Diphosphate + Xanthosine 5-phosphate <=> 5-Phospho-alpha-D-ribose 1-diphosphate + Xanthine in the cytoplasm. Xanthine phosphoribosyltransferase, reversible (EC 2.4.2.22, 2.4.2.8), encoded by HMPREF0649_RS05800 or WP_004342472.1 or HMPREF0649_RS08905.
- H2O + O2 + Xanthine => Hydrogen peroxide + Urate in the cytoplasm. Xanthine:Oxygen Oxidoreductase (EC 1.17.3.2), encoded by WP_004341176.1.
- Guanosine + phosphate <=> Guanine + alpha-D-Ribose 1-phosphate in the cytoplasm. Purine-Nucleoside Phosphorylase (Guanosine) (EC 2.4.2.1, 2.4.2.15), encoded by HMPREF0649_RS06715 or HMPREF0649_RS01815 or WP_004345752.1 or WP_004341866.1.
- Nebularine + phosphate <=> Purine + alpha-D-Ribose 1-phosphate in the cytoplasm. Purine nucleoside:orthophosphate ribosyltransferase, encoded by WP_004345752.1.
- 5-Ureido-4-imidazole carboxylate + H2O + 2 H+ <=> 4-Amino-5-imidazolecarboxylic acid + CO2 + Ammonium in the cytoplasm. 5-Ureido-4-imidazole carboxylate hydrolase, encoded by HMPREF0649_RS01215.
- H2O + Ureidoglycine <=> Ammonium + (-)-Ureidoglycolate in the cytoplasm. Ureidoglycine aminohydrolase (EC 3.5.3.26), encoded by HMPREF0649_RS01215.

Genes: HMPREF0649_RS07150, WP_004340270.1, HMPREF0649_RS01145, HMPREF0649_RS04925, WP_004342752.1, HMPREF0649_RS02690, HMPREF0649_RS05720, HMPREF0649_RS05725, WP_004345752.1, HMPREF0649_RS06715, HMPREF0649_RS01815, WP_004341866.1, HMPREF0649_RS01215, 575611.3.1783.peg, HMPREF0649_RS05800, WP_004342472.1, HMPREF0649_RS08905, WP_004341176.1